NAD(+) biosynthesis in Modestobacter versicolor

Class: Cofactor biosynthesis. Proteins placed by automatic annotation (unreviewed entries).

Sub-pathway: iminoaspartate from L-aspartate (oxidase route)
Step 1 of 1: L-aspartate oxidase (EC 1.4.3.16). Genes: DMO24_20395 (A0A323V5Z8)
  L-aspartate + O2 = iminosuccinate + H2O2 [RHEA:25876]

Sub-pathway: nicotinate D-ribonucleotide from nicotinate
Step 1 of 1: nicotinate phosphoribosyltransferase (EC 6.3.4.21). Genes: DMO24_03770 (A0A323VI18)
  5-phospho-alpha-D-ribose 1-diphosphate + nicotinate + ATP + H2O = nicotinate beta-D-ribonucleotide + ADP + phosphate + diphosphate [RHEA:36163]

Sub-pathway: deamido-NAD(+) from nicotinate D-ribonucleotide
Step 1 of 1: nicotinate-nucleotide adenylyltransferase (EC 2.7.7.18). Genes: nadD (DMO24_19315, A0A323VHV6)
  nicotinate beta-D-ribonucleotide + ATP + H(+) = deamido-NAD(+) + diphosphate [RHEA:22860]

Sub-pathway: NAD(+) from deamido-NAD(+) (L-Gln route)
Step 1 of 1: NAD(+) synthase (glutamine-hydrolyzing) (EC 6.3.5.1). Genes: nadE (DMO24_04545, A0A323VCU3)
  deamido-NAD(+) + L-glutamine + ATP + H2O = L-glutamate + AMP + diphosphate + NAD(+) + H(+) [RHEA:24384]

Sub-pathway: quinolinate from L-kynurenine
Step 2 of 3: kynureninase (EC 3.7.1.3). Genes: kynU (DMO24_05430, A0A323VCR8)
  L-kynurenine + H2O = anthranilate + L-alanine + H(+) [RHEA:16813]
  3-hydroxy-L-kynurenine + H2O = 3-hydroxyanthranilate + L-alanine + H(+) [RHEA:25143]

Not placed at a step:
Other members. Genes: DMO24_08290 (A0A323VAW5), nadC (DMO24_16530, A0A323VJT0)
